arginine dependent acid resistance

Organism: Zea mays
Source: MaizeCyc Gramene table (computationally predicted pathway/genome database)

Reactions in order:
1. L-arginine + H+ => agmatine + CO2 (EC 4.1.1.19; ARGDECARBOX-RXN; location: periplasm (sensu Gram-negative Bacteria), cytosol)
   enzyme: Arginine decarboxylase, encoded by GBWI-70781, GBWI-51691

Genes (2): GBWI-70781, GBWI-51691

Identifier: PWY0-1299
Pathway class: Acid Resistance
Evidence in the reference record: experimental

Summary (from the reference record of this pathway):
Enteric bacteria must be able to survive extremely acidic conditions in order pass through the stomachs of their hosts. Escherichia coli contains acid resistance systems in order to maintain an internal pH of about 4.0 to 5.0 in a highly acidic environment with a pH of 2.0 to 2.5. Acid resistance system 3 (AR3) is the arginine-dependent acid resistance system which couples the transport activity of an arginine:agmatine antiporter, AdiC, with arginine decarboxylase, AdiA. AdiC functions by exchanging external arginine for internal agmatine. Arginine is imported into the cell through AdiC. Within the cell arginine is decarboxylated by AdiA to agmatine, releasing CO2 and replacing it with a proton. Agmatine is then exported through AdiC. This effectively consumes protons within the cytoplasm, raising the pH. An additional effect of the acid resistance systems that may be more important for survival is a reversal of the membrane potential such that a build-up of positive charges within the cell due to influx of protons and increased agmatine concentrations will counteract proton influx beyond a certain limit. ClC chloride channels provide a control mechanism to help maintain appropriate membrane potential by mediating chloride import coupled to proton export. AR2 is more efficient than AR3 or AR4 as a mediator of acid resistance at low pH. [PMID 15494746, 12964244]
